Organism: Brucella abortus 2308. Proteins placed by automatic annotation (unreviewed entries).

Sub-pathway: (S)-tetrahydrodipicolinate from L-aspartate
Step 1 of 4: aspartate kinase (EC 2.7.2.4). Genes: BAB1_1874 (Q2YLN6)
  L-aspartate + ATP = 4-phospho-L-aspartate + ADP [RHEA:23776]
Step 2 of 4: aspartate-semialdehyde dehydrogenase (EC 1.2.1.11). Genes: asd (BAB2_0349, Q2YL55)
  L-aspartate 4-semialdehyde + phosphate + NADP(+) = 4-phospho-L-aspartate + NADPH + H(+) [RHEA:24284]
Step 3 of 4: 4-hydroxy-tetrahydrodipicolinate synthase (EC 4.3.3.7). Genes: dapA (BAB1_0666, Q2YMY1)
  L-aspartate 4-semialdehyde + pyruvate = (2S,4S)-4-hydroxy-2,3,4,5-tetrahydrodipicolinate + H2O + H(+) [RHEA:34171]

Sub-pathway: L-lysine from DL-2,6-diaminopimelate
Step 1 of 1: diaminopimelate decarboxylase (EC 4.1.1.20). Genes: lysA (BAB1_1984, Q2YR85)
  meso-2,6-diaminopimelate + H(+) = L-lysine + CO2 [RHEA:15101]

Pathway: L-lysine biosynthesis via DAP pathway (amino-acid biosynthesis) in Brucella abortus 2308.
